Photosynthesis > photophosphorylation > photosystem II > PS-II complex > oxygen-evolving center (OEC) extrinsic components > component OEC23/PsbP
Amborella trichopoda, MapMan bin assignment (PLAZA 5.0)

Identifier: 1.1.1.2.2.2
Parent bin: Photosynthesis > photophosphorylation > photosystem II > PS-II complex > oxygen-evolving center (OEC) extrinsic components

Genes assigned to this bin (1):
- ATR0681G398
